Pathway: Aminoacyl-tRNA biosynthesis - Bifidobacterium actinocoloniiforme
KEGG pathway bact00970
Organism: Bifidobacterium actinocoloniiforme (Prokaryotes > Bacteria > Actinomycetota > Bifidobacterium)
Derived from the reference map by orthology, which does not show that the pathway is active here.
Class: Genetic Information Processing > Translation

Reactions
- L-Asparaginyl-tRNA(Asn) => L-Aspartyl-tRNA(Asn). L-Asparaginyl-tRNA(Asn) + L-Glutamate + Orthophosphate + ADP <=> L-Aspartyl-tRNA(Asn) + L-Glutamine + ATP + H2O (R04212, EC 6.3.5.6). Catalysed by aspartyl-tRNA(Asn)/glutamyl-tRNA(Gln) amidotransferase subunit A: AB656_00025; aspartyl-tRNA(Asn)/glutamyl-tRNA(Gln) amidotransferase subunit B: AB656_00030; aspartyl-tRNA(Asn)/glutamyl-tRNA(Gln) amidotransferase subunit C: AB656_00020.
- Glutaminyl-tRNA => L-Glutamyl-tRNA(Gln). Glutaminyl-tRNA + L-Glutamate + Orthophosphate + ADP <=> L-Glutamyl-tRNA(Gln) + L-Glutamine + ATP + H2O (R03905, EC 6.3.5.7). Catalysed by aspartyl-tRNA(Asn)/glutamyl-tRNA(Gln) amidotransferase subunit A: AB656_00025; aspartyl-tRNA(Asn)/glutamyl-tRNA(Gln) amidotransferase subunit B: AB656_00030; aspartyl-tRNA(Asn)/glutamyl-tRNA(Gln) amidotransferase subunit C: AB656_00020.
- L-Glutamate => L-Glutamyl-tRNA(Glu). tRNA(Glu) + L-Glutamate + ATP <=> L-Glutamyl-tRNA(Glu) + Diphosphate + AMP (R05578, EC 6.1.1.17). Catalysed by glutamyl-tRNA synthetase: AB656_04680.

Other genes on the map
- AB656_01885: tRNA-Ala [K14218]
- AB656_05900: tRNA-Ala [K14218]
- AB656_06410: tRNA-Ala [K14218]
- AB656_00225: tRNA-Arg [K14219]
- AB656_00630: tRNA-Arg [K14219]
- AB656_02135: tRNA-Arg [K14219]
- AB656_03210: tRNA-Arg [K14219]
- AB656_03880: tRNA-Arg [K14219]
- AB656_04170: tRNA-Arg [K14219]
- AB656_01955: tRNA-Asn [K14220]
- AB656_04375: tRNA-Asp [K14221]
- AB656_02250: tRNA-Cys [K14222]
- AB656_02495: tRNA-Gln [K14223]
- AB656_04670: tRNA-Gln [K14223]
- AB656_04340: tRNA-Glu [K14224]
- AB656_04675: tRNA-Glu [K14224]
- AB656_02255: tRNA-Gly [K14225]
- AB656_06160: tRNA-Gly [K14225]
- AB656_06645: tRNA-Gly [K14225]
- AB656_03625: tRNA-His [K14226]
- AB656_05905: tRNA-Ile [K14227]
- AB656_01440: tRNA-Leu [K14228]
- AB656_01580: tRNA-Leu [K14228]
- AB656_01845: tRNA-Leu [K14228]
- AB656_06100: tRNA-Leu [K14228]
- AB656_07415: tRNA-Leu [K14228]
- AB656_05015: tRNA-Lys [K14229]
- AB656_05300: tRNA-Lys [K14229]
- AB656_00145: tRNA-Met [K14230]
- AB656_04270: tRNA-Met [K14230]
- AB656_06855: tRNA-Met [K14230]
- AB656_04380: tRNA-Phe [K14231]
- AB656_01615: tRNA-Pro [K14232]
- AB656_02085: tRNA-Pro [K14232]
- AB656_04455: tRNA-Pro [K14232]
- AB656_04560: tRNA-Ser [K14233]
- AB656_04845: tRNA-Ser [K14233]
- AB656_06935: tRNA-Ser [K14233]
- AB656_07130: tRNA-Ser [K14233]
- AB656_05670: tRNA-Thr [K14234]
- AB656_06850: tRNA-Thr [K14234]
- AB656_07425: tRNA-Thr [K14234]
- AB656_04935: tRNA-Trp [K14235]
- AB656_06845: tRNA-Tyr [K14236]
- AB656_00775: tRNA-Val [K14237]
- AB656_02240: tRNA-Val [K14237]
- AB656_02245: tRNA-Val [K14237]
